# Pyrimidine metabolism - Psychrobacter raelei
KEGG pathway prae00240
Organism: Psychrobacter raelei (Prokaryotes > Bacteria > other Gammaproteobacteria > Psychrobacter)
Projected from a reference pathway through KEGG orthologs, so not all of it need apply to this organism.
Only part of this genome's gene assignments is listed here.
Class: Metabolism > Nucleotide metabolism

[Pyrimidine deoxyribonucleotide biosynthesis, UDP => dTTP (module M00938, complete in this genome)]
(1) UDP => dUDP. dUDP + Thioredoxin disulfide + H2O <=> Thioredoxin + UDP (R02018, EC 1.17.4.1). Catalysed by ribonucleoside-diphosphate reductase alpha chain: nrdA (MN210_10440); ribonucleoside-diphosphate reductase beta chain: nrdB (MN210_10455).
(2) dUDP <=> dUTP. ATP + dUDP <=> ADP + dUTP (R02331, EC 2.7.4.6). Catalysed by nucleoside-diphosphate kinase: ndk (MN210_13140).
(3) dUTP => dUMP. dUTP + H2O <=> dUMP + Diphosphate (R02100, EC 3.6.1.23). Catalysed by dUTP diphosphatase: dut (MN210_12495).
(4) dUMP => dTMP. Reaction R02101 or R06613.
(5) dTMP => dTDP. ATP + dTMP <=> ADP + dTDP (R02094, EC 2.7.4.9). Catalysed by dTMP kinase: tmk (MN210_00840).
(6) dTDP <=> dTTP. ATP + dTDP <=> ADP + dTTP (R02093, EC 2.7.4.6). Catalysed by nucleoside-diphosphate kinase: ndk.

[Deoxyribonucleotide biosynthesis, ADP/GDP/CDP/UDP => dATP/dGTP/dCTP/dUTP (module M00053, complete in this genome)]
(1) ADP => dADP. dADP + Thioredoxin disulfide + H2O <=> Thioredoxin + ADP (R02017, EC 1.17.4.1). Catalysed by ribonucleoside-diphosphate reductase alpha chain: nrdA; ribonucleoside-diphosphate reductase beta chain: nrdB.
(2) dADP => dATP. ATP + dADP <=> ADP + dATP (R01137, EC 2.7.4.6). Catalysed by nucleoside-diphosphate kinase: ndk.
(3) New starting compound: GDP => dGDP. dGDP + Thioredoxin disulfide + H2O <=> GDP + Thioredoxin (R02019, EC 1.17.4.1). Catalysed by ribonucleoside-diphosphate reductase alpha chain: nrdA; ribonucleoside-diphosphate reductase beta chain: nrdB.
(4) dGDP => dGTP. ATP + dGDP <=> ADP + dGTP (R01857, EC 2.7.4.6). Catalysed by nucleoside-diphosphate kinase: ndk.
(5) New starting compound: CDP => dCDP. dCDP + Thioredoxin disulfide + H2O <=> Thioredoxin + CDP (R02024, EC 1.17.4.1). Catalysed by ribonucleoside-diphosphate reductase alpha chain: nrdA; ribonucleoside-diphosphate reductase beta chain: nrdB.
(6) dCDP <=> dCTP. ATP + dCDP <=> ADP + dCTP (R02326, EC 2.7.4.6). Catalysed by nucleoside-diphosphate kinase: ndk.
(7) New starting compound: UDP => dUDP. Reaction R02018 (nrdA, nrdB), as in step 1 of module M00938.
(8) dUDP <=> dUTP. Reaction R02331 (ndk), as in step 2 of module M00938.

[De novo pyrimidine biosynthesis, glutamine (+ PRPP) => UMP (module M00051, partly present)]
(1) L-Glutamine => Carbamoyl phosphate. 2 ATP + L-Glutamine + HCO3- + H2O <=> 2 ADP + Orthophosphate + L-Glutamate + Carbamoyl phosphate (R00575, EC 6.3.5.5). Catalysed by carbamoyl-phosphate synthase large subunit: carB (MN210_18050); carbamoyl-phosphate synthase small subunit: carA (MN210_05730).
(2) Carbamoyl phosphate => N-Carbamoyl-L-aspartate. Reaction R01397.
(3) N-Carbamoyl-L-aspartate <=> (S)-Dihydroorotate. Reaction R01993.
(4) (S)-Dihydroorotate <=> Orotate. (S)-Dihydroorotate + Quinone <=> Orotate + Hydroquinone (R01868, EC 1.3.5.2). Catalysed by dihydroorotate dehydrogenase: MN210_06325.
(5) Orotate + 5-Phospho-alpha-D-ribose 1-diphosphate <=> Orotidine 5'-phosphate. Orotidine 5'-phosphate + Diphosphate <=> Orotate + 5-Phospho-alpha-D-ribose 1-diphosphate (R01870, EC 2.4.2.10). Catalysed by orotate phosphoribosyltransferase: pyrE (MN210_03620).
(6) Orotidine 5'-phosphate => UMP. Orotidine 5'-phosphate <=> UMP + CO2 (R00965, EC 4.1.1.23). Catalysed by orotidine-5'-phosphate decarboxylase: pyrF (MN210_06390).

[Pyrimidine ribonucleotide biosynthesis, UMP => UDP/UTP,CDP/CTP (module M00052, partly present)]
(1) UMP <=> UDP. ATP + UMP <=> ADP + UDP (R00158, EC 2.7.4.22). Catalysed by uridylate kinase: pyrH (MN210_12185).
(2) UDP <=> UTP. ATP + UDP <=> ADP + UTP (R00156, EC 2.7.4.6). Catalysed by nucleoside-diphosphate kinase: ndk.
(3) UTP => CTP. Reaction R00571 or R00573.
(4) CTP <=> CDP. ATP + CDP <=> ADP + CTP (R00570, EC 2.7.4.6). Catalysed by nucleoside-diphosphate kinase: ndk.

[Further reactions]
Uracil => UMP. UMP + Diphosphate <=> Uracil + 5-Phospho-alpha-D-ribose 1-diphosphate (R00966, EC 2.4.2.9). Catalysed by uracil phosphoribosyltransferase: upp (MN210_15585).
dUMP => dUDP. ATP + dUMP <=> ADP + dUDP (R02098, EC 2.7.4.9). Catalysed by dTMP kinase: tmk.
dTTP => dTMP. dTTP + H2O <=> dTMP + Diphosphate (R11323, EC 3.6.1.9). Catalysed by nucleoside triphosphate diphosphatase: mazG (MN210_01850).
UTP => UMP. UTP + H2O <=> UMP + Diphosphate (R00662, EC 3.6.1.9). Catalysed by nucleoside triphosphate diphosphatase: mazG.
CTP => CMP. CTP + H2O <=> CMP + Diphosphate (R00515, EC 3.6.1.9). Catalysed by nucleoside triphosphate diphosphatase: mazG.
CMP <=> CDP. ATP + CMP <=> ADP + CDP (R00512, EC 2.7.4.25). Catalysed by CMP/dCMP kinase: cmk (MN210_10520).
dCMP <=> dCDP. ATP + dCMP <=> ADP + dCDP (R01665, EC 2.7.4.25). Catalysed by CMP/dCMP kinase: cmk.
2'-Deoxy-5-hydroxymethylcytidine-5'-diphosphate => 2'-Deoxy-5-hydroxymethylcytidine-5'-triphosphate. 2'-Deoxy-5-hydroxymethylcytidine-5'-diphosphate + ATP <=> 2'-Deoxy-5-hydroxymethylcytidine-5'-triphosphate + ADP (R00139, EC 2.7.4.6). Catalysed by nucleoside-diphosphate kinase: ndk.
dCTP => dUTP. dCTP + H2O <=> dUTP + Ammonia (R02325, EC 3.5.4.13). Catalysed by dCTP deaminase: dcd (MN210_11525).

[Modules complete in this genome]
Deoxyribonucleotide biosynthesis, ADP/GDP/CDP/UDP => dATP/dGTP/dCTP/dUTP (M00053)
Pyrimidine deoxyribonucleotide biosynthesis, UDP => dTTP (M00938)
